MapMan bin: RNA processing > pre-mRNA splicing
Species: Olea europaea
Database: MapMan bin assignment (PLAZA 5.0)
Identifier: 16.2
Parent bin: RNA processing
Child terms with annotated genes: RNA processing > pre-mRNA splicing > U2-type-intron-specific major spliceosome (80); RNA processing > pre-mRNA splicing > U1/U2/U4/U5-associated Sm accessory ribonucleoprotein complex (15); RNA processing > pre-mRNA splicing > U6-associated LSm accessory ribonucleoprotein complex (15); RNA processing > pre-mRNA splicing > U12-type-intron-specific minor spliceosome (8); RNA processing > pre-mRNA splicing > spliceosome-associated non-snRNP MOS4-associated complex (MAC) (26); RNA processing > pre-mRNA splicing > spliceosome-associated non-snRNP factor activities (32); RNA processing > pre-mRNA splicing > spliceosome assembly and disassembly (13); RNA processing > pre-mRNA splicing > intron-lariat-RNA degrading (1)

RNA processing > pre-mRNA splicing > U2-type-intron-specific major spliceosome (80):
Oeu048825.1, Oeu009485.1, Oeu039037.3, Oeu038763.1, Oeu035537.1, Oeu001743.1, Oeu028185.1, Oeu022800.1, Oeu046918.1, Oeu022359.1, Oeu037290.1, Oeu034562.1, Oeu036513.2, Oeu035768.1, Oeu025687.1, Oeu002509.2, Oeu064498.2, Oeu040544.2, Oeu052505.1, Oeu007440.1, Oeu015944.1, Oeu043698.3, Oeu001837.1, Oeu042111.1, Oeu058195.3,
Oeu021519.1, Oeu008378.1, Oeu006090.1, Oeu015430.1, Oeu056734.1, Oeu016870.1, Oeu030553.1, Oeu028475.1, Oeu013219.2, Oeu024228.1, Oeu041045.2, Oeu064735.1, Oeu006946.1, Oeu053643.2, Oeu037891.1, Oeu045135.1, Oeu037291.1, Oeu022466.1, Oeu050326.1, Oeu055452.2, Oeu021911.1, Oeu028476.1, Oeu016115.2, Oeu042538.1, Oeu024405.1,
Oeu015708.1, Oeu021560.1, Oeu050833.1, Oeu025252.1, Oeu050175.1, Oeu047227.1, Oeu013159.1, Oeu034779.1, Oeu022802.1, Oeu051248.1, Oeu009655.1, Oeu004628.2, Oeu023855.2, Oeu064675.1, Oeu015183.1, Oeu052078.1, Oeu005091.1, Oeu041318.2, Oeu035954.1, Oeu039968.1, Oeu054757.1, Oeu060755.1, Oeu032567.1, Oeu012220.1, Oeu008379.1,
Oeu041100.1, Oeu007445.5, Oeu023136.1, Oeu058196.1, Oeu005942.1

RNA processing > pre-mRNA splicing > U1/U2/U4/U5-associated Sm accessory ribonucleoprotein complex (15):
- Oeu004017.1
- Oeu006278.1
- Oeu007194.1
- Oeu008125.2
- Oeu011279.1
- Oeu013014.1
- Oeu031694.1
- Oeu033775.1
- Oeu035816.1
- Oeu043883.1
- Oeu045386.3
- Oeu046678.1
- Oeu047856.1
- Oeu056950.1
- Oeu058344.1

RNA processing > pre-mRNA splicing > U6-associated LSm accessory ribonucleoprotein complex (15):
- Oeu000393.1
- Oeu011097.1
- Oeu011172.1
- Oeu011940.1
- Oeu012499.1
- Oeu012501.1
- Oeu016707.1
- Oeu022452.1
- Oeu039120.1
- Oeu046026.1
- Oeu048345.1
- Oeu054128.1
- Oeu054129.1
- Oeu057902.1
- Oeu064261.1

RNA processing > pre-mRNA splicing > U12-type-intron-specific minor spliceosome (8):
Oeu051845.1 Oeu010183.1 Oeu056410.1 Oeu027950.1 Oeu017913.1 Oeu027735.1 Oeu060662.1 Oeu015214.1

RNA processing > pre-mRNA splicing > spliceosome-associated non-snRNP MOS4-associated complex (MAC) (26):
Oeu002012.3 Oeu003451.1 Oeu003918.1 Oeu009903.1 Oeu011147.2 Oeu011224.1 Oeu012234.1 Oeu013765.3 Oeu014368.1 Oeu015223.1 Oeu015515.5 Oeu017334.1 Oeu018728.1 Oeu028098.1 Oeu032531.1 Oeu042904.1 Oeu044822.1 Oeu044823.1 Oeu045705.2 Oeu045924.1 Oeu046817.1 Oeu046818.1 Oeu048006.1 Oeu049810.1 Oeu056905.1
Oeu059397.1

RNA processing > pre-mRNA splicing > spliceosome-associated non-snRNP factor activities (32):
- Oeu055385.2
- Oeu040987.2
- Oeu035163.1
- Oeu024296.1
- Oeu025466.3
- Oeu030127.2
- Oeu004136.2
- Oeu037763.2
- Oeu023259.1
- Oeu041809.2
- Oeu043341.1
- Oeu035959.1
- Oeu029116.1
- Oeu055187.1
- Oeu025612.1
- Oeu057624.1
- Oeu027307.1
- Oeu041345.2
- Oeu062011.2
- Oeu018555.1
- Oeu037043.1
- Oeu048340.1
- Oeu010675.2
- Oeu025071.1
- Oeu023684.3
- Oeu009858.1
- Oeu033298.1
- Oeu042950.1
- Oeu057597.1
- Oeu047093.1
- Oeu025432.1
- Oeu000275.2

RNA processing > pre-mRNA splicing > spliceosome assembly and disassembly (13):
Oeu007717.1, Oeu011760.2, Oeu013648.1, Oeu019036.1, Oeu027900.2, Oeu028990.1, Oeu031662.3, Oeu041359.1, Oeu041360.1, Oeu049153.1, Oeu055086.2, Oeu056677.1, Oeu060274.1

RNA processing > pre-mRNA splicing > intron-lariat-RNA degrading (1):
Oeu016078.1
